Organism: Daphnia magna. Proteins placed by automatic annotation (unreviewed entries).

Sub-pathway: 7,8-dihydroneopterin triphosphate from GTP
Step 1 of 1: GTP cyclohydrolase I (EC 3.5.4.16). Genes: APZ42_012034 (A0A162S272)
  GTP + H2O = 7,8-dihydroneopterin 3'-triphosphate + formate + H(+) [RHEA:17473]

Pathway: 7,8-dihydroneopterin triphosphate biosynthesis (cofactor biosynthesis) in Daphnia magna.
